# Thiamine metabolism - Vollenhovia emeryi
KEGG pathway vem00730
Organism: Vollenhovia emeryi (Eukaryotes > Animals > Insects > Hymenoptera)
Genes are placed on KEGG's reference pathway by orthology. The organism may not use every step.
Class: Metabolism > Metabolism of cofactors and vitamins

Reactions:
- Thiamin monophosphate => Thiamine. Thiamin monophosphate + H2O <=> Thiamine + Orthophosphate (R02135, EC 3.1.3.1, 3.1.3.2). Catalysed by alkaline phosphatase: 105568971; low molecular weight phosphotyrosine protein phosphatase: 105564628.
- Thiamine => Thiamin diphosphate. ATP + Thiamine <=> AMP + Thiamin diphosphate (R00619, EC 2.7.6.2). Catalysed by thiamine pyrophosphokinase: 105563269.
- Thiamin diphosphate => Thiamin monophosphate. Thiamin diphosphate + H2O <=> Thiamin monophosphate + Orthophosphate (R00615, EC 3.6.1.15). Catalysed by nucleoside-triphosphatase: 105564759.
- Thiamin diphosphate => Thiamin triphosphate. Thiamin diphosphate + ADP <=> Thiamin triphosphate + AMP (R11319, EC 2.7.4.3). Catalysed by adenylate kinase: Ak2 (105561009), Ak1 (105566779).
